Organism: Haematobacter massiliensis OT1, genome GCF_004328555.1 (Alphaproteobacteria); 36 of 67 orthologous groups of one pathway present.

- DusA, tRNA-dihydrouridine synthase (COG0042; EC 1.3.1.91): HmaOT1_RS03330 (WP_035707700.1, 342 aa), HmaOT1_RS08345 (WP_035705929.1, 329 aa)
- MiaA, tRNA A37 N6-isopentenylltransferase MiaA (COG0324; EC 2.5.1.75): HmaOT1_RS06495 (WP_035712866.1, 290 aa)
- MiaB, tRNA A37 methylthiotransferase MiaB (COG0621; EC 2.8.4.3): HmaOT1_RS03855 (WP_035707906.1, 464 aa), HmaOT1_RS04920 (WP_035713365.1, 439 aa), HmaOT1_RS12080 (WP_035708975.1, 420 aa)
- TsaB, tRNA A37 threonylcarbamoyladenosine modification protein TsaB (COG1214): HmaOT1_RS11220 (WP_035708634.1, 225 aa)
- TsaC, tRNA A37 threonylcarbamoyladenosine synthetase subunit TsaC/SUA5/YrdC (COG0009; EC 2.7.7.87): HmaOT1_RS11765 (WP_035708832.1, 329 aa)
- TsaD, tRNA A37 threonylcarbamoyltransferase TsaD (COG0533; EC 2.3.1.234): HmaOT1_RS12735 (WP_035709589.1, 366 aa)
- TsaE, tRNA A37 threonylcarbamoyladenosine biosynthesis protein TsaE (COG0802): HmaOT1_RS12800 (WP_035709253.1, 161 aa)
- Bud32, tRNA A37 threonylcarbamoyltransferase component Bud32 (COG3642): HmaOT1_RS04610 (WP_088217200.1, 247 aa)
- Trm11, tRNA G10 N-methylase Trm11 (COG1041; EC 2.1.1.214): HmaOT1_RS19420 (WP_131389946.1, 1451 aa)
- TrmB, tRNA G46 N7-methylase TrmB (COG0220; EC 2.1.1.33): HmaOT1_RS04950 (WP_035713372.1, 241 aa)
- TrmD, tRNA G37 N-methylase TrmD (COG0336; EC 2.1.1.228): HmaOT1_RS06735 (WP_035712814.1, 301 aa)
- MnmA, tRNA U34 2-thiouridine synthase MnmA/TrmU, contains the PP-loop ATPase domain (COG0482; EC 2.8.1.13): HmaOT1_RS06560 (WP_035712856.1, 379 aa)
- MnmC, tRNA U34 5-methylaminomethyl-2-thiouridine-forming methyltransferase MnmC (COG4121; EC 2.1.1.61): HmaOT1_RS04465 (WP_035708152.1, 228 aa)
- MnmE, tRNA U34 5-carboxymethylaminomethyl modifying GTPase MnmE/TrmE (COG0486): HmaOT1_RS13795 (WP_035712462.1, 426 aa)
- MnmG, tRNA U34 5-carboxymethylaminomethyl modifying enzyme MnmG/GidA (COG0445): HmaOT1_RS13800 (WP_084684180.1, 620 aa)
- PcnB, tRNA nucleotidyltransferase/poly(A) polymerase (COG0617; EC 2.7.7.72): HmaOT1_RS02625 (WP_035707393.1, 376 aa)
- QueA, S-adenosylmethionine:tRNA-ribosyltransferase-isomerase (queuine synthetase) (COG0809; EC 2.4.99.17): HmaOT1_RS06800 (WP_035712793.1, 347 aa)
- QueG, Epoxyqueuosine reductase QueG (queuosine biosynthesis) (COG1600; EC 1.17.99.6): HmaOT1_RS10600 (WP_088217414.1, 228 aa), HmaOT1_RS12335 (WP_035709079.1, 349 aa)
- SelU, tRNA 2-selenouridine synthase SelU, contains rhodanese domain (COG2603; EC 2.5.1.-): HmaOT1_RS17530 (WP_035711490.1, 352 aa)
- SpoU, tRNA G18 (ribose-2'-O)-methylase SpoU (COG0566; EC 2.1.1.34): HmaOT1_RS09460 (WP_035707006.1, 267 aa)
- TadA, tRNA(Arg) A34 adenosine deaminase TadA (COG0590; EC 3.5.4.33): HmaOT1_RS05275 (WP_035713729.1, 151 aa), HmaOT1_RS08090 (WP_084683963.1, 149 aa), HmaOT1_RS14405 (WP_084684062.1, 197 aa)
- RluF, tRNA(Tyr)-35 pseudouridylate synthase RluF (COG1187): HmaOT1_RS05270 (WP_084684229.1, 643 aa)
- Tgt, Queuine/archaeosine tRNA-ribosyltransferase (COG0343; EC 2.4.2.29): HmaOT1_RS10500 (WP_035714179.1, 379 aa)
- TilS, tRNA(Ile)-lysidine synthase TilS/MesJ or tRNA-C32 2-thiocytidine synthase TtcA (COG0037; EC 6.3.4.19;EC 2.8.1.-): HmaOT1_RS02670 (WP_242685204.1, 383 aa), HmaOT1_RS03650 (WP_088217052.1, 289 aa)
- Trm4, tRNA-C34 or C48 C5-methylase Trm4/Trm9 (COG0144; EC:2.1.1.229;EC 2.1.1.-): HmaOT1_RS01955 (WP_035712591.1, 422 aa), HmaOT1_RS06460 (WP_088217196.1, 384 aa)
- Trm7, tRNA-C32/G34 (ribose-2'-O)-methylase Trm7 (COG0293; EC 2.1.1.205): HmaOT1_RS04070 (WP_035707998.1, 250 aa)
- TrmA, tRNA/tmRNA/rRNA uracil-C5-methylase, TrmA/RlmC/RlmD family (COG2265; EC 2.1.1.35;EC 2.1.1.189;EC 2.1.1.190): HmaOT1_RS03100 (WP_035707609.1, 407 aa)
- TrmFO, Folate-dependent tRNA-U54 methylase TrmFO/GidA (COG1206; EC 2.1.1.74): HmaOT1_RS08370 (WP_035705937.1, 456 aa)
- TrmJ, tRNA-C32,U32 (ribose-2'-O)-methylase TrmJ or a related methyltransferase (COG0565; EC 2.1.1.200): HmaOT1_RS08270 (WP_035705892.1, 241 aa)
- CmoB, tRNA-U34 carboxymethyltransferase CmoB (COG0500; EC 2.5.1.-): HmaOT1_RS15375 (WP_051911116.1, 429 aa)
- CmoM, tRNA-U34 5-carboxymethoxyuridine methylase CmoM (COG2227; EC:2.1.1.-): HmaOT1_RS13025 (WP_035709351.1, 247 aa)
- TapT, tRNA-U47 aminocarboxypropyltransferase TapT (COG1187; EC:2.5.1.25): HmaOT1_RS05270 (WP_084684229.1, 643 aa)
- TrmN6, tRNA1(Val) A37 N6-methylase TrmN6 (COG4123; EC 2.1.1.223): HmaOT1_RS11695 (WP_051911011.1, 262 aa)
- Trm14, tRNA-G6 N2-methylase Trm14 (COG0116; EC 2.1.1.256): HmaOT1_RS18320 (WP_035711763.1, 378 aa)
- TruA, tRNA-U38,U39,U40 pseudouridine synthase TruA (COG0101; EC 5.4.99.12): HmaOT1_RS03005 (WP_035708308.1, 255 aa)
- TruB, tRNA-U55 pseudouridine synthase TruB (COG0130; EC 5.4.99.25): HmaOT1_RS10060 (WP_035706664.1, 302 aa)
Not found in this genome: MiaE (COG4445), TcdA (COG1179), Pcc1 (COG2892), QueC (COG0603), QueD (COG0720), QueE (COG0602), QueFC (COG0780), CCA1 (COG1746), Cgi121 (COG1617), Gcd14 (COG2519), Pus10 (COG1258), SEN2 (COG1676), Tan1 (COG1818), Thg1 (COG4021), TiaS (COG1571), TmcA (COG1444), TmcAL (COG1323), Trl1 (COG5324), Trm5 (COG2520), Dcm (COG0270), TrmK (COG2384), TrmL (COG0219), TrmO (COG1720), TrmR (COG4122), TrmY (COG1901), Trm1 (COG1867), Trm10 (COG2419), TruD (COG0585), Tyw1 (COG0731), Tyw3 (COG1590),  (COG2117)

Pathway or system: tRNA modification.
